Arginine biosynthesis - Lacrimispora sinapis
KEGG pathway lsia00220
Organism: Lacrimispora sinapis (Prokaryotes > Bacteria > Clostridia > Lacrimispora)
Projected from a reference pathway through KEGG orthologs, so not all of it need apply to this organism.
Only part of this genome's gene assignments is listed here.
Class: Metabolism > Amino acid metabolism

Ornithine-ammonia cycle (module M00978, partly present)
(1) Ammonia => L-Glutamine. ATP + L-Glutamate + Ammonia <=> ADP + Orthophosphate + L-Glutamine (R00253, EC 6.3.1.2). Catalysed by glutamine synthetase: VIG27_02210, glnA (VIG27_05175).
(2) L-Glutamine => Carbamoyl phosphate. 2 ATP + L-Glutamine + HCO3- + H2O <=> 2 ADP + Orthophosphate + L-Glutamate + Carbamoyl phosphate (R00575, EC 6.3.5.5). Catalysed by carbamoyl-phosphate synthase large subunit: carB (VIG27_05230); carbamoyl-phosphate synthase small subunit: VIG27_05225.
(3) Carbamoyl phosphate => L-Citrulline. Carbamoyl phosphate + L-Ornithine <=> Orthophosphate + L-Citrulline (R01398, EC 2.1.3.3). Catalysed by ornithine carbamoyltransferase: argF (VIG27_10610).
(4) L-Citrulline => N-(L-Arginino)succinate. Reaction R01954.
(5) N-(L-Arginino)succinate => L-Arginine. N-(L-Arginino)succinate <=> Fumarate + L-Arginine (R01086, EC 4.3.2.1). Catalysed by argininosuccinate lyase: argH (VIG27_13395).
(6) L-Arginine => CO2 + Ammonia. Reaction R13308.

Further reactions
* N-Acetyl-L-glutamate => N-Acetyl-L-glutamate 5-phosphate. ATP + N-Acetyl-L-glutamate <=> ADP + N-Acetyl-L-glutamate 5-phosphate (R02649, EC 2.7.2.8). Catalysed by acetylglutamate kinase: argB (VIG27_03755).
* N-Acetyl-L-glutamate 5-phosphate => N-Acetyl-L-glutamate 5-semialdehyde. N-Acetyl-L-glutamate 5-semialdehyde + Orthophosphate + NADP+ <=> N-Acetyl-L-glutamate 5-phosphate + NADPH + H+ (R03443, EC 1.2.1.38). Catalysed by N-acetyl-gamma-glutamyl-phosphate reductase: argC (VIG27_03740).
* L-Glutamate <=> Ammonia. L-Glutamate + NADP+ + H2O <=> 2-Oxoglutarate + Ammonia + NADPH + H+ (R00248, EC 1.4.1.4). Catalysed by glutamate dehydrogenase (NADP+): gdhA (VIG27_17470).
* L-Glutamine => Ammonia. L-Glutamine + H2O <=> L-Glutamate + Ammonia (R00256, EC 6.3.5.5). Catalysed by carbamoyl-phosphate synthase large subunit: carB; carbamoyl-phosphate synthase small subunit: VIG27_05225.
* 2-Oxoglutarate => L-Glutamate. L-Alanine + 2-Oxoglutarate <=> Pyruvate + L-Glutamate (R00258, EC 2.6.1.2). Catalysed by alanine-synthesizing transaminase: VIG27_11420.

Modules complete in this genome
* Ornithine biosynthesis, glutamate => ornithine (M00028)
